Organism: Faecalitalea cylindroides. Proteins placed by automatic annotation (unreviewed entries).

Member: tRNA uracil 4-sulfurtransferase (EC 2.8.1.4). Genes: thiI (B5F14_02030, A0A1Y4M1H8)
  [ThiI sulfur-carrier protein]-S-sulfanyl-L-cysteine + a uridine in tRNA + 2 reduced [2Fe-2S]-[ferredoxin] + ATP + H(+) = [ThiI sulfur-carrier protein]-L-cysteine + a 4-thiouridine in tRNA + 2 oxidized [2Fe-2S]-[ferredoxin] + AMP + diphosphate [RHEA:24176]
  [ThiS sulfur-carrier protein]-C-terminal Gly-Gly-AMP + S-sulfanyl-L-cysteinyl-[cysteine desulfurase] + AH2 = [ThiS sulfur-carrier protein]-C-terminal-Gly-aminoethanethioate + L-cysteinyl-[cysteine desulfurase] + A + AMP + 2 H(+) [RHEA:43340]

Pathway: thiamine diphosphate biosynthesis (cofactor biosynthesis) in Faecalitalea cylindroides.
